Pathway: Cationic antimicrobial peptide (CAMP) resistance - Acinetobacter schindleri
KEGG pathway asj01503
Organism: Acinetobacter schindleri (Prokaryotes > Bacteria > other Gammaproteobacteria > Acinetobacter)
Genes are placed on KEGG's reference pathway by orthology. The organism may not use every step.
Only part of this genome's gene assignments is listed here.
Class: Human Diseases > Drug resistance: antimicrobial

Interactions and regulation (reference wiring, genes placed by orthology)
  lpxA activates KDO2-lipid A.

Genes
  lpxA (AsACE_CH01215): UDP-N-acetylglucosamine acyltransferase [K00677; EC 2.3.1.129]
  dsbA-1 (AsACE_CH00049): protein dithiol oxidoreductase (disulfide-forming) [K03673; EC 1.8.4.15]
  dsbA-2 (AsACE_p100087): protein dithiol oxidoreductase (disulfide-forming) [K03673; EC 1.8.4.15]
  eptA (AsACE_CH01364): lipid A ethanolaminephosphotransferase [K03760; EC 2.7.8.43]
  rotA (AsACE_CH00022): peptidyl-prolyl cis-trans isomerase A (cyclophilin A) [K03767; EC 5.2.1.8]
  degP (AsACE_CH01904): serine protease Do [K04771; EC 3.4.21.107]
